Valine, leucine, and isoleucine metabolism in Sphingomonas adhaesiva NBRC 15099
Subsystem of EMBL GEMs Sphingomonas adhaesiva NBRC 15099, a genome-scale metabolic model of Sphingomonas adhaesiva NBRC 15099. It holds 20 reactions and 17 genes.
The model file names no subsystems; reactions are grouped by the subsystem or pathway that their identifiers have in BiGG, VMH, KEGG or MetaCyc, so a group may be only a fragment of its pathway.

1. 3-hydroxyisobutyryl-CoA hydrolase, EC 3.1.2.4
   H2O + (S)-3-Hydroxyisobutyryl-CoA -> CoA + H+ + 3-Hydroxy-2-methylpropanoate  (cytosol)
   Genes: WP_066709714.1

2. 3-hydroxyisobutyrate dehydrogenase, EC 1.1.1.35
   NAD+ + 3-Hydroxy-2-methylpropanoate -> H+ + NADH + (S)-Methylmalonate semialdehyde  (cytosol)
   Genes: WP_066706765.1 or WP_083956986.1

3. Acetolactate synthase, EC 2.2.1.6
   H+ + 2 Pyruvate -> (S)-2-Acetolactate + CO2  (cytosol)
   Genes: WP_066490939.1 and WP_066712796.1

4. Ketol-acid reductoisomerase (2,3-dihydroxy-3-methylbutanoate), EC 1.1.1.86
   (R)-2,3-Dihydroxy-3-methylbutanoate + NADP+ <-> (S)-2-Acetolactate + H+ + NADPH  (cytosol)
   Genes: WP_066712794.1

5. Acyl CoA dehydrogenase  isobutyryl CoA, EC 1.3.99.2
   O2 + 2 Isobutyryl-CoA -> 2 H2O + 2 2-Methylprop-2-enoyl-CoA  (cytosol)
   Genes: WP_066710234.1

6. Dihydroxy-acid dehydratase (2,3-dihydroxy-3-methylbutanoate), EC 4.2.1.9
   (R)-2,3-Dihydroxy-3-methylbutanoate -> 3-Methyl-2-oxobutanoate + H2O  (cytosol)
   Genes: WP_066486435.1 or WP_066711702.1

7. 2-isopropylmalate synthase, EC 2.3.3.13
   3-Methyl-2-oxobutanoate + Acetyl-CoA + H2O -> 3-Carboxy-3-hydroxy-4-methylpentanoate + CoA + H+  (cytosol)
   Genes: WP_066709961.1

8. 2-isopropylmalate hydratase, EC 4.2.1.33
   2-Isopropylmaleate + H2O <-> 3-Carboxy-3-hydroxy-4-methylpentanoate  (cytosol)
   Genes: WP_066706568.1 or (WP_066706566.1 and WP_066706568.1)

9. Valine dehydrogenase, EC 1.4.1.23, 1.4.1.9
   H2O + NAD+ + L-Valine <-> 3-Methyl-2-oxobutanoate + H+ + NADH + Ammonium  (cytosol)
   Genes: WP_066709991.1

10. Valine transaminase, EC 2.6.1.6
   2-Oxoglutarate + L-Valine <-> 3-Methyl-2-oxobutanoate + L-Glutamate  (cytosol)
   Genes: WP_066708254.1

11. Isoleucine transaminase, EC 2.6.1.42
   2-Oxoglutarate + L-Isoleucine <-> (S)-3-Methyl-2-oxopentanoate + L-Glutamate  (cytosol)
   Genes: WP_066708254.1

12. Leucine transaminase, EC 2.6.1.67
   2-Oxoglutarate + L-Leucine <-> 4-Methyl-2-oxopentanoate + L-Glutamate  (cytosol)
   Genes: WP_066708254.1

13. L leucine dehydrogenase, EC 1.4.1.9
   H2O + L-Leucine + NAD+ <-> 4-Methyl-2-oxopentanoate + H+ + NADH + Ammonium  (cytosol)
   Genes: WP_066709991.1

14. 3-isopropylmalate dehydrogenase, EC 1.1.1.85
   3-Carboxy-2-hydroxy-4-methylpentanoate + NAD+ -> 3-Carboxy-4-methyl-2-oxopentanoate + H+ + NADH  (cytosol)
   Genes: WP_066711780.1

15. 2-Oxo-4-methyl-3-carboxypentanoate decarboxylation, EC 1.1.1.85
   3-Carboxy-4-methyl-2-oxopentanoate + H+ -> 4-Methyl-2-oxopentanoate + CO2  (cytosol)
   Genes: none (spontaneous)

16. 3-isopropylmalate dehydratase, EC 4.2.1.33
   3-Carboxy-2-hydroxy-4-methylpentanoate <-> 2-Isopropylmaleate + H2O  (cytosol)
   Genes: WP_066706568.1 or (WP_066706566.1 and WP_066706568.1)

17. L-threonine deaminase, EC 4.3.1.19
   L-Threonine -> 2-Oxobutanoate + Ammonium  (cytosol)
   Genes: WP_066711239.1 or WP_066712865.1

18. 2-aceto-2-hydroxybutanoate synthase, EC 2.2.1.6
   2-Oxobutanoate + H+ + Pyruvate -> (S)-2-Aceto-2-hydroxybutanoate + CO2  (cytosol)
   Genes: WP_066490939.1 and WP_066712796.1

19. Ketol-acid reductoisomerase (2-Acetolactate), EC 1.1.1.86
   (S)-2-Aceto-2-hydroxybutanoate + H+ + NADPH <-> (R)-2,3-Dihydroxy-3-methylpentanoate + NADP+  (cytosol)
   Genes: WP_066712794.1

20. Dihydroxy-acid dehydratase (2,3-dihydroxy-3-methylpentanoate), EC 4.2.1.9
   (R)-2,3-Dihydroxy-3-methylpentanoate -> (S)-3-Methyl-2-oxopentanoate + H2O  (cytosol)
   Genes: WP_066486435.1 or WP_066711702.1

Genes: WP_066709714.1, WP_066490939.1, WP_066712796.1, WP_066710234.1, WP_066486435.1, WP_066711702.1, WP_066706765.1, WP_083956986.1, WP_066708254.1, WP_066711780.1, WP_066706568.1, WP_066706566.1, WP_066709961.1, WP_066712794.1, WP_066709991.1, WP_066711239.1, WP_066712865.1